Pyrroloquinoline quinone biosynthesis in Kitasatospora viridis

Class: Cofactor biosynthesis. Proteins placed by automatic annotation (unreviewed entries).

Member: pyrroloquinoline-quinone synthase (EC 1.3.3.11). Genes: pqqC (FHX73_11823, A0A561UCF9)
  6-(2-amino-2-carboxyethyl)-7,8-dioxo-1,2,3,4,7,8-hexahydroquinoline-2,4-dicarboxylate + 3 O2 = pyrroloquinoline quinone + 2 H2O2 + 2 H2O + H(+) [RHEA:10692]
Member: PqqA peptide cyclase (EC 1.21.98.4). Genes: pqqE (FHX73_11821, A0A561UCG2)
  [PQQ precursor protein] + S-adenosyl-L-methionine = E-Y cross-linked-[PQQ precursor protein] + 5'-deoxyadenosine + L-methionine + H(+) [RHEA:56836]
Other members. Genes: FHX73_15127 (A0A561SF64), FHX73_11822 (A0A561UCG1), pqqB (FHX73_11824, A0A561UCI0)
